Carbohydrate-active enzymes of one genome, by CAZy family (locus or protein name [GenBank protein]).
Glycoside Hydrolases (GH) in 45 proteins; GlycosylTransferases (GT) in 37 proteins; Carbohydrate Esterases (CE) in 6 proteins; Auxiliary Activitys (AA) in 1 proteins; Carbohydrate-Binding Modules (CBM) in 10 proteins

GH1
  LacL0098_06230 (AscB) [QQF01247.1]
  LacL0098_06910 [QQE99245.1]
  LacL0098_08590 [QQE99560.1]
  LacL0098_07170 [QQE99292.1]
  LacL0098_04230 [QQF00886.1]
  LacL0098_07335 [QQE99325.1]
  LacL0098_00860 [QQF00283.1]
  LacL0098_02085 [QQF00508.1]
GH2
  LacL0098_10295 [QQF01266.1]
GH3
  LacL0098_02305 [QQF00548.1]
GH8
  LacL0098_06605 [QQE99191.1]
  LacL0098_03360 [QQF00716.1]
GH13
  LacL0098_08640 [QQF01258.1]
  LacL0098_06325 [QQE99136.1]
  LacL0098_07350 [QQE99328.1]
  LacL0098_08625 [QQE99567.1]
  LacL0098_08630 [QQE99568.1]
GH18+CBM5
  LacL0098_10155 [QQE99845.1]
GH20
  LacL0098_07355 [QQE99329.1]
GH23
  LacL0098_02845 [QQF00627.1]
GH25
  LacL0098_05665 [QQF01153.1]
  LacL0098_01080 [QQF00323.1]
GH25+CBM50+CBM50
  LacL0098_07960 [QQE99443.1]
GH31
  LacL0098_03755 [QQF00792.1]
GH32
  LacL0098_03270 [QQF00700.1]
GH38
  LacL0098_07375 [QQE99333.1]
GH43
  LacL0098_04835 [QQF01001.1]
  LacL0098_07420 [QQE99339.1]
GH43+CBM91
  LacL0098_07445 [QQE99344.1]
GH65
  LacL0098_08620 [QQE99566.1]
  LacL0098_02270 [QQF01216.1]
  LacL0098_02150 [QQF00520.1]
GH67
  LacL0098_06595 [QQE99189.1]
GH73
  LacL0098_09965 [QQE99818.1]
  LacL0098_06975 [QQE99257.1]
GH73+CBM50+CBM50+CBM50
  LacL0098_02375 [QQF00561.1]
  LacL0098_01345 [QQF00372.1]
GH77
  LacL0098_03585 [QQF00760.1]
GH85+CBM32
  LacL0098_07345 [QQE99327.1]
GH92
  LacL0098_07390 [QQE99335.1]
GH113
  LacL0098_06935 [QQE99249.1]
GH125
  LacL0098_07380 [QQF01254.1]
GT2
  LacL0098_00705 (fragment) [QQF00255.1]
  LacL0098_01050 [QQF01205.1]
  LacL0098_04795 [QQF00993.1]
  LacL0098_04530 [QQF00943.1]
  LacL0098_03355 [QQF00715.1]
  LacL0098_00990 [QQF00308.1]
  LacL0098_03155 [QQF00682.1]
  LacL0098_01040 [QQF00316.1]
  LacL0098_07160 [QQE99290.1]
  LacL0098_05230 [QQF01073.1]
  LacL0098_00690 [QQF00252.1]
  LacL0098_00430 [QQF00205.1]
  LacL0098_04800 [QQF00994.1]
  LacL0098_01035 [QQF00315.1]
  LacL0098_06400 [QQE99151.1]
  LacL0098_04815 [QQF00997.1]
  LacL0098_01025 [QQF00314.1]
GT4
  LacL0098_01015 [QQF00312.1]
  LacL0098_00985 [QQF00307.1]
  LacL0098_01055 [QQF00318.1]
  LacL0098_07150 (Asp1) [QQE99288.1]
  LacL0098_01005 [QQF01203.1]
  LacL0098_00700 [QQF00254.1]
  LacL0098_11110 [QQF00018.1]
  LacL0098_07145 (Asp1) [QQE99287.1]
GT5
  LacL0098_03600 (GlgA) [QQF00763.1]
GT28
  LacL0098_07870 (MurG) [QQE99426.1]
GT35
  LacL0098_03605 [QQF00764.1]
GT51
  LacL0098_02385 [QQF01218.1]
  LacL0098_10970 [QQE99993.1]
  LacL0098_01930 [QQF00478.1]
GT119
  LacL0098_04645 [QQF00965.1]
  LacL0098_03100 [QQF00671.1]
  LacL0098_04695 [QQF00974.1]
GT122
  LacL0098_00695 [QQF00253.1]
GTnc
  LacL0098_01020 [QQF00313.1]
  LacL0098_00685 [QQF00251.1]
CE4
  LacL0098_06600 [QQE99190.1]
  LacL0098_03160 [QQF00683.1]
  LacL0098_01410 [QQF00383.1]
CE7
  LacL0098_06940 [QQE99250.1]
CE9
  LacL0098_06835 (NagA) [QQE99230.1]
CE20
  LacL0098_06625 [QQE99194.1]
AA10
  LacL0098_10160 [QQE99846.1]
CBM34+GH13
  LacL0098_03610 [QQF00765.1]
  LacL0098_08645 [QQE99570.1]
CBM48+GH13
  LacL0098_00640 [QQF00243.1]
CBM50
  LacL0098_04785 [QQF01236.1]

Together, these records describe Lactococcus lactis WiKim0098.